Organism: Davidia involucrata
Source: MapMan bin assignment (PLAZA 5.0)

Genes assigned to this bin (2):
- Dinv09049
- Dinv24214

MapMan bin: Protein translocation > nucleus > nucleocytoplasmic transport > nuclear pore complex (NPC) > outer ring > scaffold nucleoporin (RAE1)
Identifier: 23.5.1.1.1.9
Parent bin: Protein translocation > nucleus > nucleocytoplasmic transport > nuclear pore complex (NPC) > outer ring
